MapMan bin: Cytoskeleton organisation > microfilament network > actin polymerisation > SCAR/WAVE ARP2/3-activating complex > component PIROGI
Species: Acer truncatum
Database: MapMan bin assignment (PLAZA 5.0)
Identifier: 20.2.2.2.1
Parent bin: Cytoskeleton organisation > microfilament network > actin polymerisation > SCAR/WAVE ARP2/3-activating complex

Genes assigned to this bin (1):
- Atru.chr2.1138
